A KEGG organism pathway
Organism: Pseudogulbenkiania sp. NH8B (Prokaryotes > Bacteria > Betaproteobacteria > Pseudogulbenkiania)
Projected from a reference pathway through KEGG orthologs, so not all of it need apply to this organism.

Reactions:
* L-Formylkynurenine => L-Kynurenine. L-Formylkynurenine + H2O <=> Formate + L-Kynurenine (R01959, EC 3.5.1.9). Catalysed by arylformamidase: NH8B_0025.
* 3-Hydroxy-L-kynurenine => 3-Hydroxyanthranilate. 3-Hydroxy-L-kynurenine + H2O <=> 3-Hydroxyanthranilate + L-Alanine (R02668, EC 3.7.1.3). Catalysed by kynureninase: NH8B_0024.
* L-Tryptophan => Indole. L-Tryptophan + H2O <=> Indole + Pyruvate + Ammonia (R00673, EC 4.1.99.1). Catalysed by tryptophanase: NH8B_1029.
* 3-Hydroxyanthranilate => Cinnavalininate. 2 3-Hydroxyanthranilate + 4 Oxygen <=> Cinnavalininate + 2 Superoxide + 2 Hydrogen peroxide + 2 H+ (R02670, EC 1.11.1.21). Catalysed by catalase-peroxidase: NH8B_1377.
* 3-Indoleacetonitrile => Indole-3-acetate. 3-Indoleacetonitrile + 2 H2O <=> Indole-3-acetate + Ammonia (R03093, EC 3.5.5.1). Catalysed by nitrilase: NH8B_1273.
* L-Formylkynurenine => Formylanthranilate. L-Formylkynurenine + H2O <=> Formylanthranilate + L-Alanine (R03936, EC 3.7.1.3). Catalysed by kynureninase: NH8B_0024.
* Formylanthranilate => Anthranilate. Formylanthranilate + H2O <=> Formate + Anthranilate (R00988, EC 3.5.1.9). Catalysed by arylformamidase: NH8B_0025.
* L-Kynurenine => Anthranilate. L-Kynurenine + H2O <=> Anthranilate + L-Alanine (R00987, EC 3.7.1.3). Catalysed by kynureninase: NH8B_0024.
* 2-Oxoadipate => Glutaryl-CoA. 2-Oxoadipate + CoA + NAD+ <=> Glutaryl-CoA + CO2 + NADH + H+ (R01933, EC 1.2.1.-). Catalysed by dihydrolipoyl dehydrogenase: NH8B_3878, NH8B_2292, NH8B_1014; 2-oxoglutarate dehydrogenase E2 component (dihydrolipoamide succinyltransferase): NH8B_1013.
* Glutaryl-CoA => Crotonoyl-CoA. Glutaryl-CoA + Electron-transferring flavoprotein <=> Crotonoyl-CoA + Reduced electron-transferring flavoprotein + CO2 (R02488, EC 1.3.8.6). Catalysed by glutaryl-CoA dehydrogenase: NH8B_0459.
* Acetoacetyl-CoA => Acetyl-CoA. 2 Acetyl-CoA <=> CoA + Acetoacetyl-CoA (R00238, EC 2.3.1.9). Catalysed by acetyl-CoA C-acetyltransferase: NH8B_1485, NH8B_2008, NH8B_2779.
* 5-Hydroxy-N-formylkynurenine => 5-Hydroxykynurenine. 5-Hydroxy-N-formylkynurenine + H2O <=> 5-Hydroxykynurenine + Formate (R04911, EC 3.5.1.9). Catalysed by arylformamidase: NH8B_0025.

The pathway described above: Tryptophan metabolism - Pseudogulbenkiania sp. NH8B
KEGG pathway pse00380
Class: Metabolism > Amino acid metabolism
